Cytoskeleton organisation > nuclear dynamics > nuclear shape determination > regulatory factor (NEAP)
Ananas comosus, MapMan bin assignment (PLAZA 5.0)

Identifier: 20.4.3.3
Parent bin: Cytoskeleton organisation > nuclear dynamics > nuclear shape determination

Genes assigned to this bin (1):
- LOC109709386 (polyamine-modulated factor 1-binding protein 1-like)
